Pathway: Glycosaminoglycan biosynthesis - heparan sulfate / heparin - Apteryx mantelli mantelli (North Island brown kiwi)
KEGG pathway aam00534
Organism: Apteryx mantelli mantelli (North Island brown kiwi) (Eukaryotes > Animals > Birds > Palaeognathae)
The steps and any description are KEGG's general ones. This genome's genes are matched to them by orthology.
Class: Metabolism > Glycan biosynthesis and metabolism

## Glycosaminoglycan biosynthesis, heparan sulfate backbone (module M00059, complete in this genome)
Step 1: (Gal)2 (GlcA)1 (Xyl)1 (Ser)1 => (Gal)2 (GlcA)1 (GlcNAc)1 (Xyl)1 (Ser)1. UDP-N-acetyl-D-glucosamine + G00157 <=> UDP + G00162 (R05930, EC 2.4.1.223). Catalysed by alpha-1,4-N-acetylglucosaminyltransferase EXTL2: EXTL2 (106499747); alpha-1,4-N-acetylglucosaminyltransferase EXTL3: EXTL3 (106488030).
Step 2: (Gal)2 (GlcA)1 (GlcNAc)1 (Xyl)1 (Ser)1 => (Gal)2 (GlcA)2 (GlcNAc)1 (Xyl)1 (Ser)1. UDP-D-glucuronate + G00162 <=> UDP + G00163 (R05935, EC 2.4.1.225). Catalysed by glucuronyl/N-acetylglucosaminyl transferase EXT1: EXT1 (106496271), 106485009, 106499622; glucuronyl/N-acetylglucosaminyl transferase EXT2: EXT2 (106498294).
Step 3: (Gal)2 (GlcA)2 (GlcNAc)1 (Xyl)1 (Ser)1 => (Gal)2 (GlcA)2 (GlcNAc)2 (Xyl)1 (Ser)1. UDP-N-acetyl-D-glucosamine + G00163 <=> UDP + G00164 (R05936, EC 2.4.1.224). Catalysed by alpha-1,4-N-acetylglucosaminyltransferase EXTL3: EXTL3.

## Glycosaminoglycan biosynthesis, linkage tetrasaccharide (module M00057, partly present)
Step 1: [Protein]-L-serine => (Xyl)1 (Ser)1. UDP-D-xylose + [Protein]-L-serine <=> UDP + G00154 (R05925, EC 2.4.2.26). Catalysed by protein xylosyltransferase: XYLT1 (106486639), XYLT2 (106500030).
Step 2: (Xyl)1 (Ser)1 => (Gal)1 (Xyl)1 (Ser)1. UDP-D-galactose + G00154 <=> UDP + G00155 (R05926, EC 2.4.1.133). Catalysed by xylosylprotein 4-beta-galactosyltransferase: B4GALT7 (106489923).
Step 3: (Gal)1 (Xyl)1 (Ser)1 => (Gal)2 (Xyl)1 (Ser)1. UDP-D-galactose + G00155 <=> UDP + G00156 (R05927, EC 2.4.1.134). Catalysed by galactosylxylosylprotein 3-beta-galactosyltransferase: B3GALT6 (106495555).
Step 4: (Gal)2 (Xyl)1 (Ser)1 => (Gal)2 (GlcA)1 (Xyl)1 (Ser)1. Reaction R05928. No gene is listed for this step.

## Further reactions
G00164 + UDP-D-glucuronate <=> G00165 + UDP (R10138, EC 2.4.1.225). Catalysed by glucuronyl/N-acetylglucosaminyl transferase EXT1: EXT1, 106485009, 106499622; glucuronyl/N-acetylglucosaminyl transferase EXT2: EXT2.
G00165 + UDP-N-acetyl-D-glucosamine <=> G13062 + UDP (R10139, EC 2.4.1.224). Catalysed by glucuronyl/N-acetylglucosaminyl transferase EXT1: EXT1, 106485009, 106499622; glucuronyl/N-acetylglucosaminyl transferase EXT2: EXT2.

## Other genes on the map
NDST1 (106493633): N-deacetylase and N-sulfotransferase 1 [K02576; EC 3.5.1.-, 2.8.2.8]
NDST2 (106498939): N-deacetylase and N-sulfotransferase 2 [K02577; EC 3.5.1.-, 2.8.2.8]
106492115: bifunctional heparan sulfate N-deacetylase/N-sulfotransferase 3 [K02578; EC 3.5.1.-, 2.8.2.8]
106492019: bifunctional heparan sulfate N-deacetylase/N-sulfotransferase 4 [K02579; EC 3.5.1.-, 2.8.2.8]
106495389: D-glucuronyl C5-epimerase [K01793; EC 5.1.3.17]
HS2ST1 (106499808): heparan sulfate 2-O-sulfotransferase 1 [K02513; EC 2.8.2.-]
HS6ST1 (106484464): heparan sulfate 6-O-sulfotransferase 1 [K02514; EC 2.8.2.-]
HS6ST3 (106491636): heparan sulfate 6-O-sulfotransferase 3 [K08103; EC 2.8.2.-]
HS3ST1 (106498671): heparan sulfate-glucosamine 3-sulfotransferase 1 [K01024; EC 2.8.2.23]
106494700: heparan sulfate glucosamine 3-O-sulfotransferase 1-like [K01024; EC 2.8.2.23]
HS3ST2 (106487617): heparan sulfate-glucosamine 3-sulfotransferase 2 [K07808; EC 2.8.2.29]
106499407: heparan sulfate glucosamine 3-O-sulfotransferase 3B1 [K07809; EC 2.8.2.30]
106499387: heparan sulfate glucosamine 3-O-sulfotransferase 3B1 [K07809; EC 2.8.2.30]
HS3ST5 (106489636): heparan sulfate-glucosamine 3-sulfotransferase 5 [K08104; EC 2.8.2.23]

## Modules complete in this genome
Glycosaminoglycan biosynthesis, heparan sulfate backbone (M00059)
